Organism: Mus musculus (translated from human by orthology)
Evidence: text mining, prediction, high-throughput screens or automatic expansion of pathway diagrams; not curated as such by hand

Text-mined or predicted regulation:
1. Transcription factors without a cited paper, each regulates transcription of [this gene product]: Arnt, Batf, Cebpb, Elf3, Foxm1, Gata2, Grhl2, Gtf2b, Hoxb13, Mef2a, Meis1, Nfic, Nme2, Nr4a1, Pax8, Pou4f2, Tcf7, Terf1, Terf2, Zfp217 [ReMap, DoRothEA confidence D]; Cebpa, Ctcf, Egr1, Ets1, Runx1, Sox2, Stat1, Tal1, Tfap2c [PAZAR, DoRothEA confidence D]; Esr1, Foxa1, Gata3 [PAZAR, ReMap, DoRothEA confidence B]; Pax5 [ENCODE-proximal]; Spi1 [ENCODE-proximal, PAZAR, DoRothEA confidence D]; Spib [ARACNe-GTEx, ReMap, DoRothEA confidence C]
2. Phosphorylation at Tyr146 by Blk [RLIMS-P; PMID 23555801]

Target: Bank1
Identifier: Q80VH0
Protein name: B-cell scaffold protein with ankyrin repeats